Organism: Mesorhizobium kowhaii. Proteins placed by automatic annotation (unreviewed entries).

Sub-pathway: L-serine from 3-phospho-D-glycerate
Step 1 of 3: phosphoglycerate dehydrogenase (EC 1.1.1.95). Genes: B5V02_12610 (A0A2W7C6G6)
  (2R)-3-phosphoglycerate + NAD(+) = 3-phosphooxypyruvate + NADH + H(+) [RHEA:12641]
Step 2 of 3: phosphoserine transaminase (EC 2.6.1.52). Genes: B5V02_12615 (A0A2W7C5P0)
  O-phospho-L-serine + 2-oxoglutarate = 3-phosphooxypyruvate + L-glutamate [RHEA:14329]
  4-(phosphooxy)-L-threonine + 2-oxoglutarate = (R)-3-hydroxy-2-oxo-4-phosphooxybutanoate + L-glutamate [RHEA:16573]
Step 3 of 3: phosphoserine phosphatase (EC 3.1.3.3). Genes: B5V02_29870 (A0A2W7BZ30)
  O-phospho-D-serine + H2O = D-serine + phosphate [RHEA:24873]
  O-phospho-L-serine + H2O = L-serine + phosphate [RHEA:21208]

Pathway: L-serine biosynthesis (amino-acid biosynthesis) in Mesorhizobium kowhaii.
